# Aminoacyl-tRNA biosynthesis - Metallumcola ferriviriculae
KEGG pathway dbc00970
Organism: Metallumcola ferriviriculae (Prokaryotes > Bacteria > Clostridia > Metallumcola)
The steps and any description are KEGG's general ones. This genome's genes are matched to them by orthology.
Only part of this genome's gene assignments is listed here.
Class: Genetic Information Processing > Translation

[Reactions]
  L-Tyrosine => L-Tyrosyl-tRNA(Tyr). ATP + L-Tyrosine + tRNA(Tyr) <=> AMP + Diphosphate + L-Tyrosyl-tRNA(Tyr) (R02918, EC 6.1.1.1). Catalysed by tyrosyl-tRNA synthetase: tyrS (MFMK1_003093).
  L-Alanine => L-Alanyl-tRNA. ATP + L-Alanine + tRNA(Ala) <=> AMP + Diphosphate + L-Alanyl-tRNA (R03038, EC 6.1.1.7). Catalysed by alanyl-tRNA synthetase: alaS (MFMK1_003026).
  L-Arginine => L-Arginyl-tRNA(Arg). ATP + L-Arginine + tRNA(Arg) <=> AMP + Diphosphate + L-Arginyl-tRNA(Arg) (R03646, EC 6.1.1.19). Catalysed by arginyl-tRNA synthetase: argS (MFMK1_000582).
  L-Asparaginyl-tRNA(Asn) => L-Aspartyl-tRNA(Asn). L-Asparaginyl-tRNA(Asn) + L-Glutamate + Orthophosphate + ADP <=> L-Aspartyl-tRNA(Asn) + L-Glutamine + ATP + H2O (R04212, EC 6.3.5.6). Catalysed by aspartyl-tRNA(Asn)/glutamyl-tRNA(Gln) amidotransferase subunit A: gatA (MFMK1_003299); aspartyl-tRNA(Asn)/glutamyl-tRNA(Gln) amidotransferase subunit B: gatB (MFMK1_003298); aspartyl-tRNA(Asn)/glutamyl-tRNA(Gln) amidotransferase subunit C: gatC (MFMK1_003300).
  L-Cysteine => L-Cysteinyl-tRNA(Cys). ATP + L-Cysteine + tRNA(Cys) <=> AMP + Diphosphate + L-Cysteinyl-tRNA(Cys) (R03650, EC 6.1.1.16). Catalysed by cysteinyl-tRNA synthetase: cysS (MFMK1_000148).
  L-Glutamate => L-Glutamyl-tRNA(Gln). ATP + L-Glutamate + tRNA(Gln) <=> AMP + Diphosphate + L-Glutamyl-tRNA(Gln) (R03651, EC 6.1.1.24). Catalysed by nondiscriminating glutamyl-tRNA synthetase: gltX (MFMK1_000150).
  L-Glutamine => Glutaminyl-tRNA. ATP + L-Glutamine + tRNA(Gln) <=> AMP + Diphosphate + Glutaminyl-tRNA (R03652, EC 6.1.1.18). Catalysed by glutaminyl-tRNA synthetase: MFMK1_000563.
  Glutaminyl-tRNA => L-Glutamyl-tRNA(Gln). Glutaminyl-tRNA + L-Glutamate + Orthophosphate + ADP <=> L-Glutamyl-tRNA(Gln) + L-Glutamine + ATP + H2O (R03905, EC 6.3.5.7). Catalysed by aspartyl-tRNA(Asn)/glutamyl-tRNA(Gln) amidotransferase subunit A: gatA; aspartyl-tRNA(Asn)/glutamyl-tRNA(Gln) amidotransferase subunit B: gatB; aspartyl-tRNA(Asn)/glutamyl-tRNA(Gln) amidotransferase subunit C: gatC.
  Glycine => Glycyl-tRNA(Gly). ATP + Glycine + tRNA(Gly) <=> AMP + Diphosphate + Glycyl-tRNA(Gly) (R03654, EC 6.1.1.14). Catalysed by glycyl-tRNA synthetase alpha chain: glyQ (MFMK1_001093); glycyl-tRNA synthetase beta chain: glyS (MFMK1_001094).
  L-Histidine => L-Histidyl-tRNA(His). ATP + L-Histidine + tRNA(His) <=> AMP + Diphosphate + L-Histidyl-tRNA(His) (R03655, EC 6.1.1.21). Catalysed by histidyl-tRNA synthetase: hisS (MFMK1_003046).
  L-Isoleucine => L-Isoleucyl-tRNA(Ile). ATP + L-Isoleucine + tRNA(Ile) <=> AMP + Diphosphate + L-Isoleucyl-tRNA(Ile) (R03656, EC 6.1.1.5). Catalysed by isoleucyl-tRNA synthetase: ileS (MFMK1_001850).
  L-Leucine => L-Leucyl-tRNA. ATP + L-Leucine + tRNA(Leu) <=> AMP + Diphosphate + L-Leucyl-tRNA (R03657, EC 6.1.1.4). Catalysed by leucyl-tRNA synthetase: leuS (MFMK1_001056).
  L-Lysine => L-Lysyl-tRNA. ATP + L-Lysine + tRNA(Lys) <=> AMP + Diphosphate + L-Lysyl-tRNA (R03658, EC 6.1.1.6). Catalysed by lysyl-tRNA synthetase, class II: lysS (MFMK1_000173).
  L-Methionine => L-Methionyl-tRNA. ATP + L-Methionine + tRNA(Met) <=> AMP + Diphosphate + L-Methionyl-tRNA (R03659, EC 6.1.1.10). Catalysed by methionyl-tRNA synthetase: metG (MFMK1_000278).
  L-Methionyl-tRNA + 10-Formyltetrahydrofolate <=> Tetrahydrofolate + N-Formylmethionyl-tRNA (R03940, EC 2.1.2.9). Catalysed by methionyl-tRNA formyltransferase: fmt (MFMK1_001995).
  L-Phenylalanine => L-Phenylalanyl-tRNA(Phe). ATP + L-Phenylalanine + tRNA(Phe) <=> AMP + Diphosphate + L-Phenylalanyl-tRNA(Phe) (R03660, EC 6.1.1.20). Catalysed by phenylalanyl-tRNA synthetase alpha chain: pheS (MFMK1_003104); phenylalanyl-tRNA synthetase beta chain: pheT (MFMK1_003103).
  L-Serine => L-Seryl-tRNA(Ser). ATP + L-Serine + tRNA(Ser) <=> AMP + Diphosphate + L-Seryl-tRNA(Ser) (R03662, EC 6.1.1.11). Catalysed by seryl-tRNA synthetase: serS (MFMK1_000314).
  L-Threonine => L-Threonyl-tRNA(Thr). ATP + L-Threonine + tRNA(Thr) <=> AMP + Diphosphate + L-Threonyl-tRNA(Thr) (R03663, EC 6.1.1.3). Catalysed by threonyl-tRNA synthetase: thrS (MFMK1_003109).
  L-Tryptophan => L-Tryptophanyl-tRNA(Trp). ATP + L-Tryptophan + tRNA(Trp) <=> AMP + Diphosphate + L-Tryptophanyl-tRNA(Trp) (R03664, EC 6.1.1.2). Catalysed by tryptophanyl-tRNA synthetase: trpS (MFMK1_002847).
  L-Aspartate => L-Aspartyl-tRNA(Asp). tRNA(Asp) + L-Aspartate + ATP <=> L-Aspartyl-tRNA(Asp) + Diphosphate + AMP (R05577, EC 6.1.1.12). Catalysed by aspartyl-tRNA synthetase: aspS (MFMK1_003045).
  L-Glutamate => L-Glutamyl-tRNA(Glu). tRNA(Glu) + L-Glutamate + ATP <=> L-Glutamyl-tRNA(Glu) + Diphosphate + AMP (R05578, EC 6.1.1.24). Catalysed by nondiscriminating glutamyl-tRNA synthetase: gltX.
  L-Serine => L-Seryl-tRNA(Sec). ATP + L-Serine + tRNA(Sec) <=> AMP + Diphosphate + L-Seryl-tRNA(Sec) (R08218, EC 6.1.1.11). Catalysed by seryl-tRNA synthetase: serS.
  L-Seryl-tRNA(Sec) => L-Selenocysteinyl-tRNA(Sec). L-Seryl-tRNA(Sec) + Selenophosphoric acid <=> L-Selenocysteinyl-tRNA(Sec) + Orthophosphate (R08219, EC 2.9.1.1). Catalysed by L-seryl-tRNA(Ser) seleniumtransferase: selA (MFMK1_000350).

[Other genes on the map]
  MFMK1_000312: tRNA-Ser [K14233]
  MFMK1_002270: tRNA-Trp [K14235]
